A KEGG organism pathway
Organism: Bison bison bison (American bison) (Eukaryotes > Animals > Mammals > Artiodactyla)
Derived from the reference map by orthology, which does not show that the pathway is active here.

[Genes]
AMPD3 (104980569): AMP deaminase 3 isoform X1 [K01490; EC 3.5.4.6]
AMPD1 (104981583): AMP deaminase 1 isoform X1 [K01490; EC 3.5.4.6]
AMPD2 (104981669): LOW QUALITY PROTEIN: AMP deaminase 2 [K01490; EC 3.5.4.6]
ATP1A1 (104981569): sodium/potassium-transporting ATPase subunit alpha-1 [K01539; EC 7.2.2.13]
ATP1A2 (104993565): sodium/potassium-transporting ATPase subunit alpha-2 [K01539; EC 7.2.2.13]
ATP1A4 (104993570): sodium/potassium-transporting ATPase subunit alpha-4 [K01539; EC 7.2.2.13]
ATP1A3 (105005136): sodium/potassium-transporting ATPase subunit alpha-3 [K01539; EC 7.2.2.13]
ATP1B1 (104986224): sodium/potassium-transporting ATPase subunit beta-1 [K01540]
ATP1B2 (104990897): sodium/potassium-transporting ATPase subunit beta-2 [K01540]
ATP1B3 (105001777): sodium/potassium-transporting ATPase subunit beta-3 isoform X1 [K01540]
105005290: protein ATP1B4-like isoform X1 [K01540]
ENO2 (104992171): gamma-enolase isoform X1 [K01689; EC 4.2.1.11]
ENO3 (104993968): beta-enolase isoform X1 [K01689; EC 4.2.1.11]
ENO1 (104995875): alpha-enolase [K01689; EC 4.2.1.11]
DAAM1 (104994254): disheveled-associated activator of morphogenesis 1 [K04512]
DAAM2 (105005267): LOW QUALITY PROTEIN: disheveled-associated activator of morphogenesis 2 [K04512]
THBS4 (104984732): thrombospondin-4 [K04659]
THBS2 (104985778): LOW QUALITY PROTEIN: thrombospondin-2 [K04659]
THBS3 (104987407): thrombospondin-3 [K04659]
COMP (104993897): cartilage oligomeric matrix protein [K04659]
DCN (104982631): decorin [K04660]
LAMA2 (104984744): laminin subunit alpha-2 isoform X1 [K05637]
LAMA1 (105002469): laminin subunit alpha-1 isoform X1 [K05637]
ACTB (104992781): actin, cytoplasmic 1 [K05692]
ACTG1 (105000428): LOW QUALITY PROTEIN: actin, cytoplasmic 2 [K05692]
VCL (104997521): vinculin isoform X1 [K05700]
FN1 (105003740): fibronectin isoform X1 [K05717]
ITGB1 (105002990): integrin beta-1 isoform X1 [K05719]
MYL1 (105003725): myosin light chain 1 [K05738]
DIAPH1 (104996382): diaphanous 1 [K05740]
DIAPH3 (104998601): diaphanous 3 [K05745]
TNNC1 (104997136): troponin C, slow skeletal and cardiac muscles [K05865]
SPTAN1 (105000813): spectrin alpha chain, non-erythrocytic 1 isoform X1 [K06114]
SPTBN1 (104989869): spectrin beta, non-erythrocytic 1/4/5 [K06115]
SPTBN5 (104994472): spectrin beta, non-erythrocytic 1/4/5 [K06115]
SPTBN4 (104995457): spectrin beta, non-erythrocytic 1/4/5 [K06115]
COL1A2 (104988442): collagen alpha-2(I) chain [K06236]
COL1A1 (104990617): collagen alpha-1(I) chain [K06236]
COL4A2 (104982141): collagen alpha-2(IV) chain [K06237]
COL4A1 (104982142): collagen alpha-1(IV) chain [K06237]
COL4A3 (104986452): collagen alpha-3(IV) chain [K06237]
COL4A4 (104986509): collagen alpha-4(IV) chain [K06237]
COL6A2 (104984999): collagen alpha-2(VI) chain [K06238]
COL6A1 (104985000): collagen alpha-1(VI) chain [K06238]
COL6A5 (105000743): collagen alpha-5(VI) chain isoform X1 [K06238]
COL6A6 (105000744): collagen alpha-6(VI) chain [K06238]
105000759: LOW QUALITY PROTEIN: collagen alpha-4(VI) chain-like [K06238]
COL6A3 (105004429): collagen alpha-3(VI) chain [K06238]
AGRN (104996106): agrin [K06254]
HSPG2 (104981234): LOW QUALITY PROTEIN: basement membrane-specific heparan sulfate proteoglycan core protein [K06255]
SDC1 (104989012): syndecan-1 [K06257]
DAG1 (104997204): dystroglycan 1 [K06265]
TLN2 (104989188): talin-2 isoform X1 [K06271]
TLN1 (104993011): talin-1 [K06271]
ZYX (104984339): zyxin [K06273]
ITGA2B (104982983): integrin alpha-IIb isoform X1 [K06476]
ITGA1 (105001060): integrin alpha-1 [K06480]
ITGA2 (105001056): integrin alpha-2 isoform X1 [K06481]
ITGA3 (104990610): LOW QUALITY PROTEIN: integrin alpha-3 [K06482]
ITGA4 (104984201): integrin alpha-4 [K06483]
ITGA5 (105001611): integrin alpha-5 [K06484]
ITGA6 (104991399): integrin alpha-6 [K06485]
ITGAV (105002887): integrin alpha-V isoform X1 [K06487]
ITGB3 (105000519): integrin beta-3 isoform X1 [K06493]
ITGB4 (105000351): integrin beta-4 isoform X1 [K06525]
ITGA7 (104988151): LOW QUALITY PROTEIN: integrin alpha-7 [K06583]
ITGA8 (105003040): integrin alpha-8 [K06584]
ITGA9 (104985375): integrin alpha-9 [K06585]
ITGA10 (104983738): integrin alpha-10 [K06586]
ITGA11 (104984659): integrin alpha-11 [K06587]
ITGB5 (104984522): integrin beta-5 [K06588]
ITGB6 (105002400): integrin beta-6 isoform X1 [K06589]
ITGB7 (105001572): integrin beta-7 [K06590]
ITGB8 (104983344): integrin beta-8 [K06591]
VCAN (105005401): versican core protein [K06793]
FBN1 (104988280): fibrillin 1 [K06825]
NID2 (104990280): nidogen-2 [K06826]
NID1 (105003126): nidogen-1 isoform X1 [K06826]
DSG2 (104980344): desmoglein-2 [K07597]
DSC2 (104980314): desmocollin-2 isoform X1 [K07601]
VIM (105003045): vimentin [K07606]
DES (105003866): desmin [K07610]
LMNB1 (104993201): lamin-B1 [K07611]
LMNB2 (105005582): lamin-B2 [K07611]
BGN (104983677): biglycan [K08118]
COL9A3 (104986201): collagen alpha-3(IX) chain [K08131]
COL9A1 (104994833): LOW QUALITY PROTEIN: collagen alpha-1(IX) chain [K08131]
COL9A2 (105004989): collagen alpha-2(IX) chain [K08131]
CAPN3 (104994443): calpain-3 isoform X1 [K08573; EC 3.4.22.54]
ANK2 (105002058): LOW QUALITY PROTEIN: ankyrin-2 [K09255]
ANK3 (104988170): ankyrin-3 isoform X1 [K09259]
TPM3 (104987441): tropomyosin alpha-3 chain isoform X1 [K09290]
104994615: tropomyosin alpha-3 chain-like isoform X1 [K09290]
104994681: tropomyosin alpha-3 chain-like isoform X1 [K09290]
105002326: tropomyosin alpha-3 chain-like [K09290]
CSRP1 (104981816): cysteine and glycine-rich protein [K09377]
CSRP2 (104984220): cysteine and glycine-rich protein [K09377]
CSRP3 (105001981): cysteine and glycine-rich protein [K09377]
JUP (104990458): junction plakoglobin [K10056]
MYL2 (104989639): myosin regulatory light chain 2 [K10351]
MYH11 (104988536): myosin-11 isoform X1 [K10352]
MYH10 (104990731): myosin-10 isoform X1 [K10352]
MYH14 (104995681): LOW QUALITY PROTEIN: myosin-14 [K10352]
MYH9 (105003443): myosin-9 [K10352]
ACTA1 (104987264): actin, alpha skeletal muscle [K10354]
CAPZA1 (104981620): F-actin-capping protein subunit alpha-1 isoform X1 [K10364]
CAPZA2 (104981959): F-actin-capping protein subunit alpha-2 [K10364]
CAPZA3 (105000193): F-actin-capping protein subunit alpha-3 [K10364]
CAPZB (104981054): F-actin-capping protein subunit beta [K10365]
TMOD3 (104988233): tropomodulin [K10370]
TMOD2 (104988234): tropomodulin [K10370]
TMOD1 (104993699): tropomodulin [K10370]
TMOD4 (105001317): tropomodulin [K10370]
TNNI1 (104981856): troponin I, slow skeletal muscle [K10371]
TNNT1 (104995388): troponin T, slow skeletal muscle [K10372]
TPM1 (104983914): tropomyosin alpha-1 chain isoform X1 [K10373]
TPM2 (104993015): tropomyosin 2 [K10374]
TPM4 (104992642): tropomyosin 4 [K10375]
105000925: tropomyosin 4 [K10375]
DSP (104985605): desmoplakin [K10381]
PLEC (104989552): plectin [K10388]
TRIM54 (104989078): LOW QUALITY PROTEIN: tripartite motif-containing protein 54 [K10653]
TRIM55 (104994810): tripartite motif-containing protein 55 isoform X1 [K10654]
TRIM63 (104981141): E3 ubiquitin-protein ligase TRIM63 isoform X1 [K10655; EC 2.3.2.27]
TNNC2 (104985040): troponin C, skeletal muscle [K12042]
TNNI3 (104995380): troponin I, cardiac muscle [K12044]
TNNT2 (104981854): troponin T, cardiac muscle [K12045]
104999184: troponin T, fast skeletal muscle [K12046]
ACTC1 (104991631): actin, alpha cardiac muscle 1 [K12314]
ACTG2 (104980901): actin, gamma-enteric smooth muscle [K12315]
MYBPC1 (104998332): myosin-binding protein C, slow-type [K12557]
MYBPC2 (104995748): myosin-binding protein C, fast-type [K12558]
SGCD (104980626): delta-sarcoglycan [K12563]
SGCG (104996815): gamma-sarcoglycan [K12564]
SGCA (104990616): alpha-sarcoglycan [K12565]
SGCB (105002863): beta-sarcoglycan [K12566]
TTN (105002912): LOW QUALITY PROTEIN: titin [K12567; EC 2.7.11.1]
MYBPC3 (104990391): myosin-binding protein C, cardiac-type [K12568]
LMNA (104987378): LOW QUALITY PROTEIN: lamin [K12641]
PKP2 (105003421): plakophilin 2 [K12642]
MYL3 (105004689): myosin light chain 3 [K12749]
MYL4 (104982946): myosin light chain 4 [K12750]
MYL7 (104980420): myosin regulatory light chain 7 [K12754]
MYL9 (104980481): myosin regulatory light polypeptide 9 [K12755]
MYL11 (104986656): myosin regulatory light chain 2, skeletal muscle isoform [K12758]
ELN (104998900): elastin [K14211]
FHL1 (104987732): four and a half LIM domains protein 1 [K14365]
FHL2 (104980869): four and a half LIM domains protein 2 [K14380]
SDC2 (104983933): syndecan-2 [K16336]
SDC3 (104986348): syndecan 3 [K16337]
SDC4 (104998457): syndecan-4 [K16338]
THBS1 (104994392): thrombospondin-1 [K16857]
FBLN1 (104986901): fibulin-1 isoform X1 [K17307]
FBLN2 (105004798): fibulin-2 [K17307]
OBSCN (104993881): obscurin [K17531; EC 2.7.11.1]
MYH6 (104982011): myosin heavy chain 6/7 [K17751]
MYH7 (104982092): myosin heavy chain 6/7 [K17751]
NEB (104988619): nebulin isoform X1 [K18267]
SYNE1 (104989273): nesprin-1 [K19326]
SYNE2 (104993491): nesprin-2 [K19346]
SUN2 (104992291): SUN domain-containing protein 1/2 [K19347]
LBR (104997884): lamin-B receptor [K19532; EC 1.3.1.70]
COL3A1 (105005060): collagen type III alpha [K19720]
COL5A3 (104979846): collagen type V/XI/XXIV/XXVII, alpha [K19721]
COL11A1 (104981714): collagen type V/XI/XXIV/XXVII, alpha [K19721]
COL27A1 (104985135): collagen type V/XI/XXIV/XXVII, alpha [K19721]
104987548: collagen type V/XI/XXIV/XXVII, alpha [K19721]
COL11A2 (104994992): collagen type V/XI/XXIV/XXVII, alpha [K19721]
COL24A1 (105003277): collagen type V/XI/XXIV/XXVII, alpha [K19721]
COL5A2 (105005059): collagen type V/XI/XXIV/XXVII, alpha [K19721]
PDLIM7 (104993327): PDZ and LIM domain protein 7 isoform X1 [K19867]
PDLIM5 (104994682): PDZ and LIM domain protein 5 isoform X1 [K19867]
LDB3 (104999050): LIM domain-binding protein 3 [K19867]
MYOT (104991833): myotilin [K19875]
TCAP (104990533): telethonin [K19879]
104986993: alpha-actinin-3 [K21073]
ACTN2 (105003131): alpha-actinin-2 [K21073]
ANKRD1 (104990212): ankyrin repeat domain-containing protein 1 [K21433]
ANKRD23 (104980970): ankyrin repeat domain-containing protein 23 [K21438]
SYNE3 (104997016): nesprin-3 [K21761]
MYPN (104997437): myopalladin [K22028]
LMOD1 (104981860): leiomodin [K22030]
LMOD2 (104982370): leiomodin [K22030]
LMOD3 (105004392): leiomodin [K22030]
SSPN (105000231): sarcospan [K22194]
FBN3 (104979932): fibrillin 2/3 [K23342]
FBN2 (104993205): fibrillin 2/3 [K23342]
PDLIM1 (104983581): PDZ and LIM domain protein 1 [K23353]
PDLIM3 (104985554): PDZ and LIM domain protein 3 isoform X1 [K23353]
PDLIM2 (104992553): PDZ and LIM domain protein 2 [K23353]
PDLIM4 (105005557): PDZ and LIM domain protein 4 isoform X1 [K23353]
SPTBN2 (104986983): spectrin beta, non-erythrocytic 2 [K23932]
FMNL1 (104983016): formic-like protein [K23957]
FMNL2 (104988628): formic-like protein [K23957]
105001695: formic-like protein [K23957]
104983142: inverted formin-2 [K23958]
SNTA1 (104999432): alpha-syntrophin [K24063]
SNTB1 (104993082): beta-syntrophin [K24064]
SNTB2 (104996749): beta-syntrophin [K24064]
SYNPO2 (105005369): synaptopodin-2 [K24066]
MYH3 (104990717): myosin-3 [K24220]
FHL3 (105004999): four and a half LIM domains protein 3 [K24414]
NRAP (105002608): nebulin-related-anchoring protein isoform X1 [K24421]
MYBPH (104998779): myosin-binding protein H [K24494]
MYOM3 (104981242): myomesin-3 [K24495]
MYOM1 (104983290): myomesin-1 isoform X1 [K24495]
MYOM2 (104985210): myomesin-2 [K24495]
NEBL (105002998): nebulette [K25865]
DTNA (104995780): dystrobrevin alpha [K26998]
SGCE (104988440): epsilon-sarcoglycan [K27061]
SGCZ (104987775): zeta-sarcoglycan [K27062]
XIRP1 (104985354): xin actin-binding repeat-containing protein [K27381]
105002366: xin actin-binding repeat-containing protein [K27381]
CKM (104997694): creatine kinase M-type [K27382; EC 2.7.3.2]
FLNC (104982399): filamin-C [K27393]
TMEM43 (105004795): transmembrane protein 43 [K27488]

Name of this pathway: Cytoskeleton in muscle cells - Bison bison bison (American bison)
KEGG pathway bbis04820
Class: Cellular Processes > Cell motility
